Protein homeostasis > ubiquitin-proteasome system > ubiquitin-fold protein conjugation > Cullin-based ubiquitylation complexes > CUL3-BTB E3 ubiquitin ligase complexes > BTB/POZ substrate adaptor activities > substrate adaptor (BPM)
Medicago truncatula, MapMan bin assignment (PLAZA 5.0)

Identifier: 19.2.2.8.2.2.6
Parent bin: Protein homeostasis > ubiquitin-proteasome system > ubiquitin-fold protein conjugation > Cullin-based ubiquitylation complexes > CUL3-BTB E3 ubiquitin ligase complexes > BTB/POZ substrate adaptor activities

Genes assigned to this bin (4):
Medtr1g072650, Medtr7g086500, Medtr5g087500, Medtr7g094490
